Shigellosis - Morganella morganii
KEGG pathway mmk05131
Organism: Morganella morganii (Prokaryotes > Bacteria > Enterobacteria > Morganella)
Projected from a reference pathway through KEGG orthologs, so not all of it need apply to this organism.
Class: Human Diseases > Infectious disease: bacterial

## Genes
  MU9_1814: Flagellar biosynthesis protein FliC [K02406]
  MU9_1815: hypothetical protein [K02406]
  MU9_2706: putative major fimbrial subunit [K07345]
  MU9_329: P pilus assembly protein, pilin FimA [K07345]
  MU9_3515: hypothetical protein [K07345]
  MU9_22: hypothetical protein [K13285]
  MU9_2225: phosphothreonine lyase [K13450; EC 4.2.3.-]
